Pathway: Arginine and proline metabolism - Lysobacter arenosi
KEGG pathway lare00330
Organism: Lysobacter arenosi (Prokaryotes > Bacteria > other Gammaproteobacteria > Lysobacter)
Derived from the reference map by orthology, which does not show that the pathway is active here.
Only part of this genome's gene assignments is listed here.
Class: Metabolism > Amino acid metabolism

[Polyamine biosynthesis, arginine => ornithine => putrescine (module M00134, complete in this genome)]
1. L-Arginine => L-Ornithine. L-Arginine + H2O <=> L-Ornithine + Urea (R00551, EC 3.5.3.1). Catalysed by arginase: rocF (HIV01_010725), HIV01_015350.
2. L-Ornithine => Putrescine. L-Ornithine <=> Putrescine + CO2 (R00670, EC 4.1.1.17). Catalysed by ornithine decarboxylase: speC (HIV01_007140).

[Proline degradation, proline => glutamate (module M00970, complete in this genome)]
1. L-Proline => (S)-1-Pyrroline-5-carboxylate. L-Proline + Quinone <=> (S)-1-Pyrroline-5-carboxylate + Hydroquinone (R01253, EC 1.5.5.2). Catalysed by RHH-type transcriptional regulator, proline utilization regulon repressor / proline dehydrogenase / delta 1-pyrroline-5-carboxylate dehydrogenase: putA (HIV01_015190).
2. (S)-1-Pyrroline-5-carboxylate <=> L-Glutamate 5-semialdehyde. L-Glutamate 5-semialdehyde <=> (S)-1-Pyrroline-5-carboxylate + H2O (R03314). Non-enzymatic.
3. L-Glutamate 5-semialdehyde => L-Glutamate. L-Glutamate 5-semialdehyde + NADP+ + H2O <=> L-Glutamate + NADPH + H+ (R13148, EC 1.2.1.88). Catalysed by 1-pyrroline-5-carboxylate dehydrogenase: HIV01_016390; RHH-type transcriptional regulator, proline utilization regulon repressor / proline dehydrogenase / delta 1-pyrroline-5-carboxylate dehydrogenase: putA.

[Polyamine biosynthesis, arginine => agmatine => putrescine => spermidine (module M00133, partly present)]
1. L-Arginine => Agmatine. L-Arginine <=> Agmatine + CO2 (R00566, EC 4.1.1.19). Catalysed by arginine decarboxylase: HIV01_007135, HIV01_007160; arginine decarboxylase: speA (HIV01_014945).
2. Agmatine => Putrescine. Reaction R01157.
3. New starting compound: S-Adenosyl-L-methionine => S-Adenosylmethioninamine. S-Adenosyl-L-methionine + H+ <=> S-Adenosylmethioninamine + CO2 (R00178, EC 4.1.1.50). Catalysed by S-adenosylmethionine decarboxylase: speD (HIV01_010465).
4. S-Adenosylmethioninamine + Putrescine => Spermidine. S-Adenosylmethioninamine + Putrescine <=> 5'-Methylthioadenosine + Spermidine (R01920, EC 2.5.1.16). Catalysed by spermidine synthase: speE (HIV01_014940).

[Proline biosynthesis, glutamate => proline (module M00015, partly present)]
1. L-Glutamate => L-Glutamyl 5-phosphate. ATP + L-Glutamate <=> ADP + L-Glutamyl 5-phosphate (R00239, EC 2.7.2.11). Catalysed by glutamate 5-kinase: proB (HIV01_002525).
2. L-Glutamyl 5-phosphate => L-Glutamate 5-semialdehyde. Reaction R03313.
3. L-Glutamate 5-semialdehyde <=> (S)-1-Pyrroline-5-carboxylate. L-Glutamate 5-semialdehyde <=> (S)-1-Pyrroline-5-carboxylate + H2O (R03314). Non-enzymatic.
4. (S)-1-Pyrroline-5-carboxylate <=> L-Proline. L-Proline + NADP+ <=> (S)-1-Pyrroline-5-carboxylate + NADPH + H+ (R01251, EC 1.5.1.2). Catalysed by pyrroline-5-carboxylate reductase: HIV01_000110.

[Further reactions]
(S)-1-Pyrroline-5-carboxylate <=> L-Proline. L-Proline + NAD+ <=> (S)-1-Pyrroline-5-carboxylate + NADH + H+ (R01248, EC 1.5.1.2). Catalysed by pyrroline-5-carboxylate reductase: HIV01_000110.
4-Guanidinobutanamide => 4-Guanidinobutanoate. 4-Guanidinobutanamide + H2O <=> 4-Guanidinobutanoate + Ammonia (R03180, EC 3.5.1.4). Catalysed by amidase: HIV01_008650.
N-Carbamoylputrescine => Putrescine. N-Carbamoylputrescine + H2O <=> Putrescine + CO2 + Ammonia (R01152, EC 3.5.1.53). Catalysed by N-carbamoylputrescine amidase: HIV01_005625.
Putrescine => N-Acetylputrescine. Acetyl-CoA + Putrescine <=> CoA + N-Acetylputrescine (R01154, EC 2.3.1.57). Catalysed by diamine N-acetyltransferase: speG (HIV01_008130).
Creatinine => N-Methylhydantoin. Creatinine + H2O <=> N-Methylhydantoin + Ammonia (R02922, EC 3.5.4.21). Catalysed by cytosine/creatinine deaminase: HIV01_011835.
L-Glutamate 5-semialdehyde => L-Glutamate. L-Glutamate 5-semialdehyde + NAD+ + H2O <=> L-Glutamate + NADH + H+ (R00245, EC 1.2.1.88). Catalysed by 1-pyrroline-5-carboxylate dehydrogenase: HIV01_016390; RHH-type transcriptional regulator, proline utilization regulon repressor / proline dehydrogenase / delta 1-pyrroline-5-carboxylate dehydrogenase: putA.
(S)-1-Pyrroline-5-carboxylate => L-Glutamate. (S)-1-Pyrroline-5-carboxylate + NAD+ + 2 H2O <=> L-Glutamate + NADH + H+ (R00707, EC 1.2.1.88). Catalysed by 1-pyrroline-5-carboxylate dehydrogenase: HIV01_016390; RHH-type transcriptional regulator, proline utilization regulon repressor / proline dehydrogenase / delta 1-pyrroline-5-carboxylate dehydrogenase: putA.
L-Proline => Hydroxyproline. L-Proline + 2-Oxoglutarate + Oxygen <=> Hydroxyproline + Succinate + CO2 (R01252, EC 1.14.11.2). Catalysed by prolyl 4-hydroxylase: HIV01_006780.
L-1-Pyrroline-3-hydroxy-5-carboxylate => Hydroxyproline. Hydroxyproline + NAD+ <=> L-1-Pyrroline-3-hydroxy-5-carboxylate + NADH + H+ (R03291, EC 1.5.1.2). Catalysed by pyrroline-5-carboxylate reductase: HIV01_000110.
L-1-Pyrroline-3-hydroxy-5-carboxylate => Hydroxyproline. Hydroxyproline + NADP+ <=> L-1-Pyrroline-3-hydroxy-5-carboxylate + NADPH + H+ (R03293, EC 1.5.1.2). Catalysed by pyrroline-5-carboxylate reductase: HIV01_000110.
L-4-Hydroxyglutamate semialdehyde => L-erythro-4-Hydroxyglutamate. L-erythro-4-Hydroxyglutamate + NADH + H+ <=> L-4-Hydroxyglutamate semialdehyde + NAD+ + H2O (R05051, EC 1.2.1.88). Catalysed by 1-pyrroline-5-carboxylate dehydrogenase: HIV01_016390; RHH-type transcriptional regulator, proline utilization regulon repressor / proline dehydrogenase / delta 1-pyrroline-5-carboxylate dehydrogenase: putA.
L-erythro-4-Hydroxyglutamate => (4R)-4-Hydroxy-2-oxoglutarate. L-erythro-4-Hydroxyglutamate + 2-Oxoglutarate <=> (4R)-4-Hydroxy-2-oxoglutarate + L-Glutamate (R05052, EC 2.6.1.1). Catalysed by aspartate aminotransferase: HIV01_008630.
L-1-Pyrroline-3-hydroxy-5-carboxylate => L-erythro-4-Hydroxyglutamate. L-1-Pyrroline-3-hydroxy-5-carboxylate + NAD+ + 2 H2O <=> L-erythro-4-Hydroxyglutamate + NADH + H+ (R04444, EC 1.2.1.88). Catalysed by 1-pyrroline-5-carboxylate dehydrogenase: HIV01_016390; RHH-type transcriptional regulator, proline utilization regulon repressor / proline dehydrogenase / delta 1-pyrroline-5-carboxylate dehydrogenase: putA.
L-1-Pyrroline-3-hydroxy-5-carboxylate => L-erythro-4-Hydroxyglutamate. L-1-Pyrroline-3-hydroxy-5-carboxylate + NADP+ + 2 H2O <=> L-erythro-4-Hydroxyglutamate + NADPH + H+ (R04445, EC 1.2.1.88). Catalysed by 1-pyrroline-5-carboxylate dehydrogenase: HIV01_016390; RHH-type transcriptional regulator, proline utilization regulon repressor / proline dehydrogenase / delta 1-pyrroline-5-carboxylate dehydrogenase: putA.
Peptide => L-Proline. Peptide + H2O <=> L-Proline + Peptide (R00135, EC 3.4.11.5). Catalysed by proline iminopeptidase: pip (HIV01_009100), pip (HIV01_017490).

[Modules complete in this genome]
Polyamine biosynthesis, arginine => ornithine => putrescine (M00134)
Proline degradation, proline => glutamate (M00970)
